Pathway: N-Glycan biosynthesis - Oreochromis aureus (blue tilapia)
KEGG pathway oau00510
Organism: Oreochromis aureus (blue tilapia) (Eukaryotes > Animals > Fishes > other Teleostei)
Projected from a reference pathway through KEGG orthologs, so not all of it need apply to this organism.
Class: Metabolism > Glycan biosynthesis and metabolism

N-glycan precursor biosynthesis (module M00055, complete in this genome):
1) Dolichyl phosphate => N-Acetyl-D-glucosaminyldiphosphodolichol. UDP-N-acetyl-alpha-D-glucosamine + Dolichyl phosphate <=> UMP + N-Acetyl-D-glucosaminyldiphosphodolichol (R05969, EC 2.7.8.15). Catalysed by UDP-N-acetylglucosamine--dolichyl-phosphate N-acetylglucosaminephosphotransferase: dpagt1 (116336195).
2) N-Acetyl-D-glucosaminyldiphosphodolichol => N,N'-Chitobiosyldiphosphodolichol. UDP-N-acetyl-D-glucosamine + N-Acetyl-D-glucosaminyldiphosphodolichol <=> UDP + N,N'-Chitobiosyldiphosphodolichol (R05970, EC 2.4.1.141). Catalysed by beta-1,4-N-acetylglucosaminyltransferase: alg13 (116317868), zgc:92907 (116326155); beta-1,4-N-acetylglucosaminyltransferase: alg14 (116320065).
3) N,N'-Chitobiosyldiphosphodolichol => (GlcNAc)2 (Man)1 (PP-Dol)1. GDP-D-mannose + N,N'-Chitobiosyldiphosphodolichol <=> GDP + G00003 (R05972, EC 2.4.1.142). Catalysed by beta-1,4-mannosyltransferase: alg1 (116314268).
4) (GlcNAc)2 (Man)1 (PP-Dol)1 => (GlcNAc)2 (Man)2 (PP-Dol)1. GDP-D-mannose + G00003 <=> GDP + G00004 (R05973, EC 2.4.1.132). Catalysed by alpha-1,3/alpha-1,6-mannosyltransferase: alg2 (116331328).
5) (GlcNAc)2 (Man)2 (PP-Dol)1 => (GlcNAc)2 (Man)3 (PP-Dol)1. GDP-D-mannose + G00004 <=> GDP + G00005 (R06238, EC 2.4.1.257). Catalysed by alpha-1,3/alpha-1,6-mannosyltransferase: alg2.
6) (GlcNAc)2 (Man)3 (PP-Dol)1 => (GlcNAc)2 (Man)4 (PP-Dol)1. G00005 + GDP-D-mannose <=> G10526 + GDP (R06127, EC 2.4.1.131). Catalysed by alpha-1,2-mannosyltransferase: alg11 (116319181), 116325677.
7) (GlcNAc)2 (Man)4 (PP-Dol)1 => (GlcNAc)2 (Man)5 (PP-Dol)1. G10526 + GDP-D-mannose <=> G00006 + GDP (R06128, EC 2.4.1.131). Catalysed by alpha-1,2-mannosyltransferase: alg11, 116325677.
8) (GlcNAc)2 (Man)5 (PP-Dol)1 => (GlcNAc)2 (Man)6 (PP-Dol)1. Dolichyl phosphate D-mannose + G00006 <=> Dolichyl phosphate + G10595 (R06258, EC 2.4.1.258). Catalysed by alpha-1,3-mannosyltransferase: alg3 (116323406).
9) (GlcNAc)2 (Man)6 (PP-Dol)1 => (GlcNAc)2 (Man)7 (PP-Dol)1. Dolichyl phosphate D-mannose + G10595 <=> Dolichyl phosphate + G10596 (R06259, EC 2.4.1.259). Catalysed by alpha-1,2-mannosyltransferase: alg9 (116336194).
10) (GlcNAc)2 (Man)7 (PP-Dol)1 => (GlcNAc)2 (Man)8 (PP-Dol)1. Dolichyl phosphate D-mannose + G10596 <=> Dolichyl phosphate + G10597 (R06260, EC 2.4.1.260). Catalysed by alpha-1,6-mannosyltransferase: alg12 (116334940).
11) (GlcNAc)2 (Man)8 (PP-Dol)1 => (GlcNAc)2 (Man)9 (PP-Dol)1. Dolichyl phosphate D-mannose + G10597 <=> Dolichyl phosphate + G00007 (R06261, EC 2.4.1.261). Catalysed by alpha-1,2-mannosyltransferase: alg9.
12) From the substrate of step 1: Dolichyl phosphate => Dolichyl beta-D-glucosyl phosphate. UDP-glucose + Dolichyl phosphate <=> UDP + Dolichyl beta-D-glucosyl phosphate (R01005, EC 2.4.1.117). Catalysed by dolichyl-phosphate beta-glucosyltransferase: alg5 (116311923).
13) Dolichyl beta-D-glucosyl phosphate + (GlcNAc)2 (Man)9 (PP-Dol)1 => (Glc)1 (GlcNAc)2 (Man)9 (PP-Dol)1. Dolichyl D-glucosyl phosphate + G00007 <=> Dolichyl phosphate + G10598 (R06262, EC 2.4.1.267). Catalysed by alpha-1,3-glucosyltransferase: alg6 (116336400).
14) (Glc)1 (GlcNAc)2 (Man)9 (PP-Dol)1 => (Glc)2 (GlcNAc)2 (Man)9 (PP-Dol)1. Dolichyl D-glucosyl phosphate + G10598 <=> Dolichyl phosphate + G10599 (R06263, EC 2.4.1.265). Catalysed by alpha-1,3-glucosyltransferase: alg8 (116309985).
15) (Glc)2 (GlcNAc)2 (Man)9 (PP-Dol)1 => (Glc)3 (GlcNAc)2 (Man)9 (PP-Dol)1. Dolichyl D-glucosyl phosphate + G10599 <=> Dolichyl phosphate + G00008 (R06264, EC 2.4.1.256). Catalysed by alpha-1,2-glucosyltransferase: alg10 (116334943).

N-glycan biosynthesis, complex type (module M00075, complete in this genome):
1) (GlcNAc)3 (Man)5 (Asn)1 => (GlcNAc)3 (Man)3 (Asn)1. G00013 + 2 H2O <=> G00014 + 2 alpha-D-Mannose (R05984, EC 3.2.1.114). Catalysed by alpha-mannosidase II: 116321290, man2a2 (116335402).
2) (GlcNAc)3 (Man)3 (Asn)1 => (GlcNAc)4 (Man)3 (Asn)1. UDP-N-acetyl-D-glucosamine + G00014 <=> UDP + G00015 (R05985, EC 2.4.1.143). Catalysed by alpha-1,6-mannosyl-glycoprotein beta-1,2-N-acetylglucosaminyltransferase: si:ch73-91k6.2 (116315448), mgat2 (116332277).
3) (GlcNAc)4 (Man)3 (Asn)1 => (GlcNAc)5 (Man)3 (Asn)1. UDP-N-acetyl-D-glucosamine + G00015 <=> UDP + G00019 (R05986, EC 2.4.1.144). Catalysed by beta-1,4-mannosyl-glycoprotein beta-1,4-N-acetylglucosaminyltransferase: mgat3b (116329141).
4) From the product of step 2: (GlcNAc)4 (Man)3 (Asn)1 => (GlcNAc)5 (Man)3 (Asn)1. UDP-N-acetyl-D-glucosamine + G00015 <=> UDP + G00020 (R05987, EC 2.4.1.145). Catalysed by alpha-1,3-mannosylglycoprotein beta-1,4-N-acetylglucosaminyltransferase A/B: zgc:154054 (116315790), mgat4a (116316056), mgat4b (116329679).
5) (GlcNAc)5 (Man)3 (Asn)1 => (GlcNAc)6 (Man)3 (Asn)1. UDP-N-acetyl-D-glucosamine + G00020 <=> UDP + G00021 (R05991, EC 2.4.1.155). Catalysed by alpha-1,3(6)-mannosylglycoprotein beta-1,6-N-acetyl-glucosaminyltransferase: mgat5 (116334403).
6) (GlcNAc)6 (Man)3 (Asn)1 => (GlcNAc)7 (Man)3 (Asn)1. UDP-N-acetyl-D-glucosamine + G00021 <=> UDP + G00022 (R05992, EC 2.4.1.201). Catalysed by alpha-1,3-mannosylglycoprotein beta-1,4-N-acetylglucosaminyltransferase C: 116314008, 116314030, zgc:101663 (116322804).
7) From the product of step 2: (GlcNAc)4 (Man)3 (Asn)1 => Core fucose. GDP-L-fucose + G00015 <=> GDP + Core fucose (R05988, EC 2.4.1.68). Catalysed by glycoprotein 6-alpha-L-fucosyltransferase: fut8b (116312732).
8) Core fucose => (Gal)2 (GlcNAc)4 (LFuc)1 (Man)3 (Asn)1. 2 UDP-D-galactose + Core fucose <=> 2 UDP + G00017 (R05989, EC 2.4.1.38). Catalysed by beta-1,4-galactosyltransferase 1: 116328309, b4galt1l (116332053), 116332060; beta-1,4-galactosyltransferase 2: b4galt2 (116315312); beta-1,4-galactosyltransferase 3: si:dkey-199f5.8 (116325514), b4galt3 (116330844).
9) (Gal)2 (GlcNAc)4 (LFuc)1 (Man)3 (Asn)1 => DS 3. 2 CMP-N-acetylneuraminate + G00017 <=> 2 CMP + DS 3 (R05990, EC 2.4.3.1). Catalysed by beta-galactoside alpha-2,6-sialyltransferase (sialyltransferase 1): st6gal1 (116333190).

N-glycan precursor trimming (module M00073, complete in this genome):
1) (Glc)3 (GlcNAc)2 (Man)9 (Asn)1 => (Glc)2 (GlcNAc)2 (Man)9 (Asn)1. H2O + G00009 <=> beta-D-Glucose + G00171 (R05979, EC 3.2.1.106). Catalysed by mannosyl-oligosaccharide glucosidase: mogs (116330030).
2) (Glc)2 (GlcNAc)2 (Man)9 (Asn)1 => (Glc)1 (GlcNAc)2 (Man)9 (Asn)1. H2O + G00171 <=> D-Glucose + G00010 (R05980, EC 3.2.1.207). Catalysed by mannosyl-oligosaccharide alpha-1,3-glucosidase: ganabb (116329081).
3) (Glc)1 (GlcNAc)2 (Man)9 (Asn)1 => (GlcNAc)2 (Man)9 (Asn)1. H2O + G00010 <=> D-Glucose + G00011 (R05981, EC 3.2.1.207). Catalysed by mannosyl-oligosaccharide alpha-1,3-glucosidase: ganabb.
4) (GlcNAc)2 (Man)9 (Asn)1 => (GlcNAc)2 (Man)8 (Asn)1. H2O + G00011 <=> D-Mannose + G10694 (R06722, EC 3.2.1.209). Catalysed by endoplasmic reticulum Man9GlcNAc2 1,2-alpha-mannosidase: man1b1a (116319660), man1b1b (116332782).
5) (GlcNAc)2 (Man)8 (Asn)1 => (GlcNAc)2 (Man)5 (Asn)1. G10694 + 3 H2O <=> G00012 + 3 D-Mannose (R12479, EC 3.2.1.113). Catalysed by mannosyl-oligosaccharide alpha-1,2-mannosidase: 116320966, man1a1 (116328692), man1a2 (116332559).

Further reactions:
- (Glc)3 (GlcNAc)2 (Man)9 (PP-Dol)1 + Protein asparagine => Dolichyl diphosphate + (Glc)3 (GlcNAc)2 (Man)9 (Asn)1. Protein asparagine + G00008 <=> Dolichyl diphosphate + G00009 (R05976, EC 2.4.99.18). Catalysed by dolichyl-diphosphooligosaccharide---protein glycosyltransferase subunit 4: ost4 (116332233); dolichyl-diphosphooligosaccharide---protein glycosyltransferase: 116312141, 116319414, stt3a (116332793); dolichyl-diphosphooligosaccharide---protein glycosyltransferase subunit 1 (ribophorin I): rpn1 (116330165); dolichyl-diphosphooligosaccharide---protein glycosyltransferase subunit 2 (ribophorin II): rpn2 (116327027); dolichyl-diphosphooligosaccharide---protein glycosyltransferase subunit DAD1/OST2: dad1 (116313205); dolichyl-diphosphooligosaccharide---protein glycosyltransferase subunit DDOST/WBP1: ddost (116324482); dolichyl-diphosphooligosaccharide---protein glycosyltransferase subunit MAGT1/TUSC3: tusc3 (116323506), 116335284; oligosaccharyltransferase complex subunit OSTC: ostc (116332909); transmembrane protein 258: tmem258 (116326208); dolichyl-diphosphooligosaccharide--protein glycosyltransferase subunit KCP2: krtcap2 (116315735).
- Dolichol => Dolichyl phosphate. CTP + Dolichol <=> CDP + Dolichyl phosphate (R01018, EC 2.7.1.108). Catalysed by dolichol kinase: dolk (116331796).
- GDP-mannose + Dolichyl phosphate => Dolichyl phosphate D-mannose. GDP-mannose + Dolichyl phosphate <=> GDP + Dolichyl phosphate D-mannose (R01009, EC 2.4.1.83). Catalysed by dolichol-phosphate mannosyltransferase: dpm1 (116311619); dolichol phosphate-mannose biosynthesis regulatory protein: dpm2 (116334121); dolichol-phosphate mannosyltransferase subunit 3: dpm3 (116320036).
- (GlcNAc)2 (Man)5 (Asn)1 => (GlcNAc)3 (Man)5 (Asn)1. UDP-N-acetyl-D-glucosamine + G00012 <=> UDP + G00013 (R05983, EC 2.4.1.101). Catalysed by alpha-1,3-mannosyl-glycoprotein beta-1,2-N-acetylglucosaminyltransferase: mgat1b (116324360), mgat1a (116331557).
- Dolichyl diphosphate => Dolichyl phosphate. Dolichyl diphosphate + H2O <=> Dolichyl phosphate + Orthophosphate (R01004, EC 3.6.1.43). Catalysed by dolichyldiphosphatase: dolpp1 (116331873).
- Polyprenol => Dolichol. Dolichol + NADP+ <=> Polyprenol + NADPH + H+ (R12299, EC 1.3.1.94). Catalysed by 3-oxo-5-alpha-steroid 4-dehydrogenase 3 / polyprenol reductase: srd5a3 (116331154).
- Polyprenol => ditrans,polycis-Polyprenal. Polyprenol + NAD+ <=> ditrans,polycis-Polyprenal + NADH + H+ (R13402, EC 1.1.1.441). Catalysed by polyprenol dehydrogenase [NAD(P)H]: 116311977, dhrsx (116317524).
- ditrans,polycis-Polyprenal => Dolichal. Dolichal + NADP+ <=> ditrans,polycis-Polyprenal + NADPH + H+ (R13444, EC 1.3.1.94). Catalysed by 3-oxo-5-alpha-steroid 4-dehydrogenase 3 / polyprenol reductase: srd5a3.
- Dolichal => Dolichol. Dolichol + NADP+ <=> Dolichal + NADPH + H+ (R13403, EC 1.1.1.441). Catalysed by polyprenol dehydrogenase [NAD(P)H]: 116311977, dhrsx.

Interactions and regulation (reference wiring, genes placed by orthology):
- Key: -> activation, -| inhibition, => induced expression, =| repressed expression, --- binding, -+- dissociation, ..> indirect effect, -/- lost interaction, ... state change.
- man1b1a/man1b1b is linked to man1a1/man1a2/116320966 [MAN1A_C] (relation type not given)
- man1a1/man1a2/116320966 [MAN1A_C] is linked to mgat1b/mgat1a (relation type not given)

Other genes on the map:
- st6gal2a (116316053): beta-galactoside alpha-2,6-sialyltransferase 2 [K00779; EC 2.4.3.1]

Modules complete in this genome:
- N-glycan precursor biosynthesis (M00055)
- N-glycosylation by oligosaccharyltransferase (M00072)
- N-glycan precursor trimming (M00073)
- N-glycan biosynthesis, complex type (M00075)
